Molybdopterin biosynthesis in Candidatus Chloroploca asiatica

Class: Cofactor biosynthesis. Proteins placed by automatic annotation (unreviewed entries).

Member: molybdopterin molybdotransferase (EC 2.10.1.1). Genes: A9Q02_14985 (A0A2H3KKF6), A9Q02_14990 (A0A2H3KT87), A9Q02_12850 (A0A2H3KZ48)
  adenylyl-molybdopterin + molybdate = Mo-molybdopterin + AMP + H(+) [RHEA:35047]
Member: GTP 3',8-cyclase (EC 4.1.99.22). Genes: moaA (A9Q02_05580, A0A2H3KGY3)
  GTP + AH2 + S-adenosyl-L-methionine = (8S)-3',8-cyclo-7,8-dihydroguanosine 5'-triphosphate + 5'-deoxyadenosine + L-methionine + A + H(+) [RHEA:49576]
Member: cyclic pyranopterin monophosphate synthase (EC 4.6.1.17). Genes: moaC (A9Q02_07620, A0A2H3KRQ2)
  (8S)-3',8-cyclo-7,8-dihydroguanosine 5'-triphosphate = cyclic pyranopterin phosphate + diphosphate [RHEA:49580]
Other members. Genes: A9Q02_18170 (A0A2H3KI31), A9Q02_12310 (A0A2H3KMR5)
